PI3K-Akt signaling pathway - Bison bison bison (American bison)
KEGG pathway bbis04151
Organism: Bison bison bison (American bison) (Eukaryotes > Animals > Mammals > Artiodactyla)
Projected from a reference pathway through KEGG orthologs, so not all of it need apply to this organism.
Class: Environmental Information Processing > Signal transduction

The phosphatidylinositol 3' -kinase(PI3K)-Akt signaling pathway is activated by many types of cellular stimuli or toxic insults and regulates fundamental cellular functions such as transcription, translation, proliferation, growth, and survival. The binding of growth factors to their receptor tyrosine kinase (RTK) or G protein-coupled receptors (GPCR) stimulates class Ia and Ib PI3K isoforms, respectively. PI3K catalyzes the production of phosphatidylinositol-3,4,5-triphosphate (PIP3) at the cell membrane. PIP3 in turn serves as a second messenger that helps to activate Akt. Once active, Akt can control key cellular processes by phosphorylating substrates involved in apoptosis, protein synthesis, metabolism, and cell cycle.

Interactions and regulation (reference wiring, genes placed by orthology)
- Key: -> activation, -| inhibition, => induced expression, =| repressed expression, --- binding, -+- dissociation, ..> indirect effect, -/- lost interaction, ... state change.
- STK11 -> PRKAA1/PRKAA2
- PRKAA1/PRKAA2 -> the complex of 104985533 [TSC2] + TSC1
- the complex of 104985533 [TSC2] + TSC1 -| RHEB
- RHEB -> the complex of RPTOR + MTOR + MLST8
- the complex of RPTOR + MTOR + MLST8 -| EIF4EBP1 (phosphorylation)
- EIF4EBP1 -| EIF4E2/EIF4E1B/EIF4E
- AMP -> PRKAA1/PRKAA2
- DDIT4 -> the complex of 104985533 [TSC2] + TSC1 (indirect effect)
- MTOR -> RPS6KB2/RPS6KB1 (phosphorylation)
- RPS6KB2/RPS6KB1 -> EIF4B; RPS6 (phosphorylation)
- EGF group (EGF, TGFA, EREG, AREG, FGF1, FGF2, FGF4, FGF3, FGF7, FGF22, FGF6, FGF17, FGF5, FGF9, FGF18, FGF10, FGF20, FGF8, FGF19, FGF21, FGF23, NGF, BDNF, NTF3, NTF4, IGF1, IGF2, PDGFA, PDGFB, PDGFC, PDGFD, CSF1, KITLG, FLT3LG, VEGFA, VEGFB, PGF, VEGFC, VEGFD, HGF, ANGPT1, ANGPT2, ANGPT4, EFNA1, EFNA3, EFNA4, EFNA2, GDNF, NRTN, PSPN, 104988876 [FGF]) -> EGFR group (EGFR, ERBB2, ERBB3, ERBB4, FGFR1, FGFR2, FGFR3, FGFR4, NGFR, NTRK1, NTRK2, INSR, IGF1R, PDGFRA, PDGFRB, CSF1R, KIT, FLT3, FLT1, FLT4, KDR, MET, TEK, EPHA2, RET)
- EGFR group -> GRB2; IRS1
- GRB2 -> SOS2/SOS1
- SOS2/SOS1 -> HRAS/KRAS/NRAS
- HRAS/KRAS/NRAS -> RAF1; PIK3CD group (PIK3CD, PIK3CA, PIK3CB, PIK3R3, PIK3R1, 104992716 [PIK3R1_2_3])
- RAF1 -> MAP2K1/MAP2K2 (phosphorylation)
- MAP2K1/MAP2K2 -> MAPK3/104995620 [ERK] (phosphorylation)
- PIK3CD group -> Phosphatidylinositol-3,4,5-trisphosphate
- Phosphatidylinositol-3,4,5-trisphosphate -> PDPK1; AKT2 group (AKT2, 104986245 [AKT], 104989637 [AKT], 105003597 [AKT])
- PDPK1 -> RPS6KB2/RPS6KB1; PRKCA; PKN1/PKN2/PKN3; SGK1/SGK2/104994804 [SGK3]; AKT2 group (phosphorylation)
- AKT2 group -> NOS3; CREB1 group (CREB1, ATF2, ATF4, CREB3L3, CREB3L4, CREB3L1, CREB3, CREB3L2, CREB5, ATF6B); CHUK/IKBKB; MDM2 (phosphorylation)
- AKT2 group -| RAF1; GSK3B; CDKN1A; CDKN1B; FOXO3; BAD; CASP9; the complex of 104985533 [TSC2] + TSC1; NR4A1 (phosphorylation)
- AKT2 group is linked to BRCA1 (relation type not given)
- GSK3B -| GYS1/GYS2; MYC; CCND1 (phosphorylation)
- CDKN1B -| the complex of CDK2/CDK4/CDK6 + CCND1 group (CCND1, CCND2, CCND3, CCNE2, CCNE1)
- CDKN1A -| the complex of CDK2/CDK4/CDK6 + CCND1 group
- BAD -| BCL2L1/104980990 [BCL2L1]; BCL2
- FOXO3 => CDKN1B; RBL2; PCK2/PCK1; G6PC3/G6PC1/G6PC2; FASLG; BCL2L11
- NR4A1 -| 104986307 [RXRA]/104988000 [RXRA]; BCL2
- CHUK/IKBKB -> NFKB1/RELA (indirect effect)
- NFKB1/RELA => BCL2L1/104980990 [BCL2L1]; MYB
- CREB1 group => BCL2; MCL1
- MDM2 -| TP53
- IRS1 -> PIK3CD group
- TLR2/TLR4 -> RAC1
- RAC1 -> PIK3CD group
- PPP2CB group (PPP2CB, PPP2CA, PPP2R1A, PPP2R1B, PPP2R2A, PPP2R2C, PPP2R2B, PPP2R2D, PPP2R3B, PPP2R3C, PPP2R3A, PPP2R5B, PPP2R5E, PPP2R5C, PPP2R5A, PPP2R5D, 104995460 [PPP2C]) -| AKT2 group (dephosphorylation)
- OSM group (OSM, IL2, IL6, IL4, IL7, IFNB1, EPO, CSF3, 105000612 [GH], 104992619 [PRL], 104992620 [PRL], 104992622 [PRL], 104992623 [PRL], 104992624 [PRL], 104992625 [PRL], 104992626 [PRL], 104992627 [PRL], 104992629 [PRL], 104992631 [PRL], 104992632 [PRL], 104992637 [PRL], 105005553 [IL3], 104984810 [IFNA], 104985507 [IFNA], 104989082 [IFNA], 104992606 [IFNA], 104994732 [IFNA], 104995056 [IFNA], 104996675 [IFNA], 104997583 [IFNA], 104999951 [IFNA], 105000964 [IFNA], 105003125 [IFNA], 104983695 [IFNB], 104996149 [IFNB], 105000962 [IFNB], 105000963 [IFNB]) -> the complex of GHR group (GHR, PRLR, OSMR, IL2RA, IL2RB, IL6R, IL4R, IL7R, IFNAR1, IFNAR2, EPOR, CSF3R) + JAK1/JAK2/JAK3
- the complex of CD19 + PIK3AP1 -> PIK3CD group
- SYK -> CD19 (phosphorylation)
- JAK1/JAK2/JAK3 -> PIK3CD group
- THEM4 -| AKT2 group
- VWF group (VWF, THBS1, THBS4, THBS2, THBS3, COMP, LAMC1, LAMB1, LAMA2, LAMA1, FN1, COL1A2, COL1A1, COL2A1, COL4A2, COL4A1, COL4A3, COL4A4, COL6A2, COL6A1, COL6A5, COL6A6, COL6A3, COL9A3, COL9A1, COL9A2, LAMA5, LAMA4, LAMB3, LAMB4, LAMC2, LAMC3, CHAD, SPP1, VTN, TNXB, TNC, TNN, TNR, IBSP, 105000759 [COL6A], 104980294 [LAMA3_5], 104997220 [LAMB2], 104997293 [LAMB2], 104990283 [RELN]) -> the complex of ITGA2B group (ITGA2B, ITGA1, ITGA2, ITGA3, ITGA4, ITGA5, ITGA6, ITGAV, ITGA7, ITGA8, ITGA9, ITGA10, ITGA11) + ITGB1 group (ITGB1, ITGB3, ITGB4, ITGB5, ITGB6, ITGB7, ITGB8) + PTK2
- PTK2 -> PIK3CD group
- MAGI1/MAGI2 -> PTEN
- PTEN -| Phosphatidylinositol-3,4,5-trisphosphate (dephosphorylation)
- the complex of HSP90AA1/HSP90AB1/HSP90B1 + CDC37 -> AKT2 group
- CRTC2 -> AKT2 group (phosphorylation)
- PHLPP2/PHLPP1 -| AKT2 group (dephosphorylation)
- TCL1A/TCL1B/MTCP1 -> AKT2 group
- YWHAB group (YWHAB, YWHAQ, YWHAZ, YWHAE, YWHAH, YWHAG, 104990630 [YWHAB_Q_Z], 104994563 [YWHAE]) -| FOXO3; BAD
- the complex of GNB1 group (GNB1, GNB2, GNB3, GNB4, GNB5, GNG2, GNG3, GNG4, GNG5, GNG7, GNG8, GNG10, GNG11, GNG12, GNG14, GNG13, GNGT1, GNGT2, 105005375 [GNG5]) + F2R group (F2R, CHRM1, CHRM2, LPAR1, LPAR2, LPAR3, LPAR4, LPAR5, LPAR6) -> PIK3CG/PIK3R6/PIK3R5
- PIK3CG/PIK3R6/PIK3R5 -> Phosphatidylinositol-3,4,5-trisphosphate

Genes
- CREB3L3 (104979678): cyclic AMP-responsive element-binding protein 3-like protein 3 isoform X1 [K09048]
- NRTN (104979715): neurturin [K25414]
- INSR (104979781): insulin receptor isoform X1 [K04527; EC 2.7.10.1]
- EPOR (104979792): erythropoietin receptor [K05079]
- CDC37 (104979825): hsp90 co-chaperone Cdc37 [K09554]
- MAP2K2 (104979900): dual specificity mitogen-activated protein kinase kinase 2 [K04369; EC 2.7.12.2]
- PSPN (104979915): persephin [K25416]
- OSM (104980138): oncostatin-M [K05418]
- YWHAH (104980172): 14-3-3 protein eta [K16198]
- 104980294: laminin, alpha 3/5 [K06240]
- SGK2 (104980438): serine/threonine-protein kinase Sgk2 [K13303; EC 2.7.11.1]
- BCL2L11 (104980781): bcl-2-like protein 11 isoform X1 [K16341]
- TGFA (104980934): protransforming growth factor alpha isoform X1 [K08774]
- 104980990: bcl-2-like protein 1 [K04570]
- VEGFC (104981040): vascular endothelial growth factor C [K05449]
- NGF (104981573): beta-nerve growth factor [K02582]
- NRAS (104981582): GTPase NRas [K07828]
- CSF1 (104981661): macrophage colony-stimulating factor 1 isoform X1 [K05453]
- PPP2R3B (104981835): serine/threonine-protein phosphatase 2A regulatory subunit B'' subunit beta [K11583]
- MET (104981942): hepatocyte growth factor receptor isoform X1 [K05099; EC 2.7.10.1]
- PCK2 (104982022): phosphoenolpyruvate carboxykinase [GTP], mitochondrial [K01596; EC 4.1.1.32]
- COL4A2 (104982141): collagen alpha-2(IV) chain [K06237]
- COL4A1 (104982142): collagen alpha-1(IV) chain [K06237]
- PPP2R1A (104982191): serine/threonine-protein phosphatase 2A 65 kDa regulatory subunit A alpha isoform isoform X1 [K03456]
- CHRM2 (104982278): muscarinic acetylcholine receptor M2 [K04130]
- BDNF (104982427): brain-derived neurotrophic factor [K04355]
- MTCP1 (104982620): protein p13 MTCP-1 [K16837]
- KITLG (104982643): kit ligand [K05461]
- LPAR4 (104982921): lysophosphatidic acid receptor 4 [K04275]
- ITGA2B (104982983): integrin alpha-IIb isoform X1 [K06476]
- G6PC3 (104982995): glucose-6-phosphatase 3 [K01084; EC 3.1.3.9]
- ITGB8 (104983344): integrin beta-8 [K06591]
- GHR (104983362): growth hormone receptor isoform X1 [K05080]
- FGFR3 (104983412): LOW QUALITY PROTEIN: fibroblast growth factor receptor 3 [K05094; EC 2.7.10.1]
- PIK3AP1 (104983551): phosphoinositide 3-kinase adapter protein 1 [K12230]
- 104983695: interferon beta [K05415]
- ITGA10 (104983738): integrin alpha-10 [K06586]
- CCNE2 (104983944): G1/S-specific cyclin-E2 [K06626]
- ATF6B (104983973): cyclic AMP-dependent transcription factor ATF-6 beta isoform X1 [K09049]
- TNXB (104983977): tenascin-X [K06252]
- ATF4 (104984118): cyclic AMP-dependent transcription factor ATF-4 [K04374]
- EPHA2 (104984171): ephrin type-A receptor 2 [K05103; EC 2.7.10.1]
- ITGA4 (104984201): integrin alpha-4 [K06483]
- LPAR6 (104984370): lysophosphatidic acid receptor 6 [K04273]
- ITGB5 (104984522): integrin beta-5 [K06588]
- ITGA11 (104984659): integrin alpha-11 [K06587]
- MAP2K1 (104984678): dual specificity mitogen-activated protein kinase kinase 1 isoform X1 [K04368; EC 2.7.12.2]
- THBS4 (104984732): thrombospondin-4 [K04659]
- LAMA2 (104984744): laminin subunit alpha-2 isoform X1 [K05637]
- 104984810: interferon alpha [K05414]
- PTK2 (104984862): focal adhesion kinase 1 isoform X1 [K05725; EC 2.7.10.2]
- COL6A2 (104984999): collagen alpha-2(VI) chain [K06238]
- COL6A1 (104985000): collagen alpha-1(VI) chain [K06238]
- MLST8 (104985059): target of rapamycin complex subunit LST8 isoform X1 [K08266]
- TNC (104985125): tenascin [K06252]
- GNG13 (104985138): guanine nucleotide-binding protein G(I)/G(S)/G(O) subunit gamma-13 [K04547]
- PPP2R3C (104985235): serine/threonine-protein phosphatase 2A regulatory subunit B'' subunit gamma isoform X1 [K11583]
- ITGA9 (104985375): integrin alpha-9 [K06585]
- 104985507: interferon alpha [K05414]
- 104985533: tuberous sclerosis 2 [K07207]
- SYK (104985678): tyrosine-protein kinase SYK isoform X1 [K05855; EC 2.7.10.2]
- PDGFC (104985766): platelet-derived growth factor C [K05450]
- THBS2 (104985778): LOW QUALITY PROTEIN: thrombospondin-2 [K04659]
- COL9A3 (104986201): collagen alpha-3(IX) chain [K08131]
- 104986245: RAC-gamma serine/threonine-protein kinase-like [K04456; EC 2.7.11.1]
- GNB5 (104986263): guanine nucleotide-binding protein subunit beta-5 [K04539]
- 104986307: retinoid X receptor alpha [K08524]
- LAMB3 (104986342): laminin subunit beta-3 [K06244]
- EIF4E2 (104986404): eukaryotic translation initiation factor 4E type 2 isoform X1 [K03259]
- COL4A3 (104986452): collagen alpha-3(IV) chain [K06237]
- IRS1 (104986454): insulin receptor substrate 1 [K16172]
- COL4A4 (104986509): collagen alpha-4(IV) chain [K06237]
- IL4R (104986596): interleukin-4 receptor subunit alpha isoform X1 [K05071]
- CD19 (104986609): B-lymphocyte antigen CD19 [K06465]
- MAPK3 (104986748): mitogen-activated protein kinase 3 [K04371; EC 2.7.11.24]
- IL2RA (104986784): interleukin-2 receptor subunit alpha isoform X1 [K05068]
- COL2A1 (104986857): collagen alpha-1(II) chain [K19719]
- FGF4 (104986929): fibroblast growth factor 4 [K04358]
- RPS6KB2 (104986966): ribosomal protein S6 kinase beta-2 [K04688; EC 2.7.11.1]
- RELA (104987029): transcription factor p65 [K04735]
- FGF3 (104987053): LOW QUALITY PROTEIN: fibroblast growth factor 3 [K04358]
- FGF19 (104987054): fibroblast growth factor 19 [K22603]
- CCND1 (104987056): G1/S-specific cyclin-D1 [K04503]
- GNB2 (104987131): guanine nucleotide-binding protein G(I)/G(S)/G(T) subunit beta-2 [K04537]
- EPO (104987135): erythropoietin [K05437]
- BAD (104987190): LOW QUALITY PROTEIN: bcl2-associated agonist of cell death [K02158]
- PPP2R5B (104987202): serine/threonine-protein phosphatase 2A 56 kDa regulatory subunit beta isoform isoform X1 [K11584]
- VEGFB (104987248): vascular endothelial growth factor B [K16858]
- EREG (104987308): proepiregulin [K09784]
- IGF2 (104987323): LOW QUALITY PROTEIN: insulin-like growth factor II [K13769]
- AREG (104987338): amphiregulin [K09782]
- NTRK1 (104987347): high affinity nerve growth factor receptor isoform X1 [K03176; EC 2.7.10.1]
- THBS3 (104987407): thrombospondin-3 [K04659]
- EFNA1 (104987413): ephrin-A1 [K05462]
- EFNA3 (104987414): ephrin-A3 [K05462]
- EFNA4 (104987415): ephrin-A4 isoform X1 [K05462]
- PDGFA (104987448): platelet-derived growth factor subunit A [K04359]
- CREB3L4 (104987449): cyclic AMP-responsive element-binding protein 3-like protein 4 isoform X1 [K09048]
- CRTC2 (104987452): CREB-regulated transcription coactivator 2 [K16333]
- IL6R (104987482): interleukin-6 receptor subunit alpha [K05055]
- PTEN (104987508): phosphatidylinositol 3,4,5-trisphosphate 3-phosphatase and dual-specificity protein phosphatase PTEN isoform X1 [K01110; EC 3.1.3.16, 3.1.3.48, 3.1.3.67]
- MCL1 (104987708): LOW QUALITY PROTEIN: induced myeloid leukemia cell differentiation protein Mcl-1 [K02539]
- EIF4EBP1 (104987728): eukaryotic translation initiation factor 4E-binding protein 1 [K07205]
- PPP2CB (104987748): serine/threonine-protein phosphatase 2A catalytic subunit beta isoform isoform X1 [K04382; EC 3.1.3.16]
- FGFR1 (104987781): fibroblast growth factor receptor 1 [K04362; EC 2.7.10.1]
- PDGFD (104987815): platelet-derived growth factor D [K05450]
- IL6 (104987936): interleukin-6 [K05405]
- 104988000: retinoid X receptor alpha [K08524]
- CDK2 (104988050): cyclin-dependent kinase 2 isoform X1 [K02206; EC 2.7.11.22]
- ERBB3 (104988058): receptor tyrosine-protein kinase erbB-3 [K05084; EC 2.7.10.1]
- CDK4 (104988133): cyclin-dependent kinase 4 [K02089; EC 2.7.11.22]
- ITGA7 (104988151): LOW QUALITY PROTEIN: integrin alpha-7 [K06583]
- FGF7 (104988255): fibroblast growth factor 7 [K04358]
- COL1A2 (104988442): collagen alpha-2(I) chain [K06236]
- GNG11 (104988445): guanine nucleotide-binding protein G(I)/G(S)/G(O) subunit gamma-11 [K04546]
- GNGT1 (104988446): guanine nucleotide-binding protein G(T) subunit gamma-T1 [K04548]
- CDK6 (104988453): cyclin-dependent kinase 6 [K02091; EC 2.7.11.22]
- NTRK2 (104988664): BDNF/NT-3 growth factors receptor isoform X1 [K04360; EC 2.7.10.1]
- JAK1 (104988726): tyrosine-protein kinase JAK1 [K11217; EC 2.7.10.2]
- PPP2R2A (104988728): serine/threonine-protein phosphatase 2A 55 kDa regulatory subunit B alpha isoform isoform X1 [K04354]
- PDPK1 (104988870): 3-phosphoinositide-dependent protein kinase 1 isoform X1 [K06276; EC 2.7.11.1]
- 104988876: fibroblast growth factor [K04358]
- 104989082: interferon alpha [K05414]
- TLR2 (104989153): toll-like receptor 2 [K10159]
- FLT4 (104989301): LOW QUALITY PROTEIN: vascular endothelial growth factor receptor 3 [K05097; EC 2.7.10.1]
- YWHAB (104989342): 14-3-3 protein beta/alpha [K16197]
- CSF3R (104989482): granulocyte colony-stimulating factor receptor [K05061]
- 104989637: RAC-alpha serine/threonine-protein kinase-like [K04456; EC 2.7.11.1]
- PIK3CG (104989700): phosphatidylinositol 4,5-bisphosphate 3-kinase catalytic subunit gamma isoform isoform X1 [K21289; EC 2.7.1.153]
- LAMB1 (104989710): laminin subunit beta-1 [K05636]
- LAMB4 (104989732): LOW QUALITY PROTEIN: laminin subunit beta-4 [K06245]
- MDM2 (104989769): E3 ubiquitin-protein ligase Mdm2 isoform X1 [K06643; EC 2.3.2.27]
- BCL2L1 (104989915): bcl-2-like protein 1 [K04570]
- PCK1 (104989962): LOW QUALITY PROTEIN: phosphoenolpyruvate carboxykinase, cytosolic [GTP] [K01596; EC 4.1.1.32]
- ANGPT4 (104990016): angiopoietin-4 [K05467]
- LAMA5 (104990035): laminin subunit alpha-5 [K06240]
- EGFR (104990172): epidermal growth factor receptor [K04361; EC 2.7.10.1]
- GNG2 (104990266): guanine nucleotide-binding protein G(I)/G(S)/G(O) subunit gamma-2 [K07826]
- SOS2 (104990277): son of sevenless homolog 2 [K03099]
- 104990283: reelin [K06249; EC 3.4.21.-]
- CREB3L1 (104990331): cyclic AMP-responsive element-binding protein 3-like protein 1 [K09048]
- BRCA1 (104990403): breast cancer type 1 susceptibility protein isoform X1 [K10605; EC 2.3.2.27]
- G6PC1 (104990412): glucose-6-phosphatase isoform X1 [K01084; EC 3.1.3.9]
- CSF3 (104990519): granulocyte colony-stimulating factor isoform X1 [K05423]
- ERBB2 (104990532): receptor tyrosine-protein kinase erbB-2 [K05083; EC 2.7.10.1]
- GNGT2 (104990595): guanine nucleotide-binding protein G(I)/G(S)/G(O) subunit gamma-T2 [K04549]
- NGFR (104990600): LOW QUALITY PROTEIN: tumor necrosis factor receptor superfamily member 16 [K02583]
- ITGA3 (104990610): LOW QUALITY PROTEIN: integrin alpha-3 [K06482]
- COL1A1 (104990617): collagen alpha-1(I) chain [K06236]
- CHAD (104990622): chondroadherin [K06248]
- 104990630: 14-3-3 protein zeta/delta-like [K16197]
- PIK3R6 (104990727): phosphoinositide 3-kinase regulatory subunit 6 isoform X1 [K21290]
- TP53 (104990761): cellular tumor antigen p53 isoform X1 [K04451]
- PIK3R5 (104990883): phosphoinositide 3-kinase regulatory subunit 5 [K21290]
- LPAR1 (104991173): lysophosphatidic acid receptor 1 [K04289]
- GNG10 (104991180): guanine nucleotide-binding protein G(I)/G(S)/G(O) subunit gamma-10 [K04545]
- ITGA6 (104991399): integrin alpha-6 [K06485]
- MYB (104991680): transcriptional activator Myb isoform X1 [K09420]
- SGK1 (104991686): serine/threonine-protein kinase Sgk1 isoform X1 [K13302; EC 2.7.11.1]
- MYC (104991741): myc proto-oncogene protein [K04377]
- PPP2CA (104991861): serine/threonine-protein phosphatase 2A catalytic subunit alpha isoform [K04382; EC 3.1.3.16]
- FGF22 (104991914): LOW QUALITY PROTEIN: fibroblast growth factor 22 [K04358]
- EFNA2 (104991946): ephrin-A2 [K05462]
- STK11 (104991948): serine/threonine-protein kinase STK11 [K07298; EC 2.7.11.1]
- GNB3 (104992176): guanine nucleotide-binding protein G(I)/G(S)/G(T) subunit beta-3 [K07825]
- LPAR5 (104992190): lysophosphatidic acid receptor 5 [K08390]
- NTF3 (104992206): neurotrophin-3 [K04356]
- FGF6 (104992215): fibroblast growth factor 6 [K04358]
- CCND2 (104992217): G1/S-specific cyclin-D2 [K10151]
- PDGFB (104992296): platelet-derived growth factor subunit B isoform X1 [K17386]
- VWF (104992339): LOW QUALITY PROTEIN: von Willebrand factor [K03900]
- FGF23 (104992344): fibroblast growth factor 23 [K22428]
- GSK3B (104992483): glycogen synthase kinase-3 beta isoform X1 [K03083; EC 2.7.11.26]
- FGF17 (104992537): fibroblast growth factor 17 [K04358]
- 104992606: interferon alpha [K05414]
- 104992619: prolactin [K05439]
- 104992620: prolactin [K05439]
- 104992622: prolactin [K05439]
- 104992623: prolactin [K05439]
- 104992624: prolactin [K05439]
- 104992625: prolactin [K05439]
- 104992626: prolactin [K05439]
- 104992627: prolactin [K05439]
- 104992629: prolactin [K05439]
- 104992631: prolactin [K05439]
- 104992632: prolactin [K05439]
- 104992637: prolactin [K05439]
- JAK3 (104992684): tyrosine-protein kinase JAK3 [K11218; EC 2.7.10.2]
- 104992716: phosphoinositide-3-kinase regulatory subunit alpha/beta/delta [K02649]
- RAC1 (104992794): ras-related C3 botulinum toxin substrate 1 [K04392]
- IGF1R (104992840): LOW QUALITY PROTEIN: insulin-like growth factor 1 receptor [K05087; EC 2.7.10.1]
- FGF5 (104992905): fibroblast growth factor 5 [K04358]
- CREB3 (104993012): cyclic AMP-responsive element-binding protein 3 isoform X1 [K09048]
- IKBKB (104993223): inhibitor of nuclear factor kappa-B kinase subunit beta isoform X1 [K07209; EC 2.7.11.10]
- FGFR4 (104993343): fibroblast growth factor receptor 4 [K05095; EC 2.7.10.1]
- EIF4E1B (104993411): eukaryotic translation initiation factor 4E type 1B [K03259]
- PPP2R5E (104993494): serine/threonine-protein phosphatase 2A 56 kDa regulatory subunit epsilon isoform isoform X1 [K11584]
- LPAR2 (104993843): lysophosphatidic acid receptor 2 [K04291]
- COMP (104993897): cartilage oligomeric matrix protein [K04659]
- VEGFD (104994019): vascular endothelial growth factor D [K05449]
- F2R (104994159): proteinase-activated receptor 1 [K03914]
- PPP2R2C (104994293): protein phosphatase 2, regulatory subunit B, gamma [K04354]
- PIK3R3 (104994333): phosphatidylinositol 3-kinase regulatory subunit gamma isoform X1 [K02649]
- THBS1 (104994392): thrombospondin-1 [K16857]
- MAGI2 (104994504): LOW QUALITY PROTEIN: membrane-associated guanylate kinase, WW and PDZ domain-containing protein 2 [K05629]
- HGF (104994516): hepatocyte growth factor isoform X1 [K05460]
- 104994563: 14-3-3 protein 3-like [K06630]
- NFKB1 (104994637): nuclear factor NF-kappa-B p105 subunit isoform X1 [K02580]
- EIF4E (104994667): eukaryotic translation initiation factor 4E [K03259]
- 104994732: interferon alpha [K05414]
- TLR4 (104994776): toll-like receptor 4 isoform X1 [K10160]
- 104994804: serine/threonine-protein kinase Sgk3 isoform X1 [K13304; EC 2.7.11.1]
- COL9A1 (104994833): LOW QUALITY PROTEIN: collagen alpha-1(IX) chain [K08131]
- CDKN1A (104994949): cyclin-dependent kinase inhibitor 1 [K06625]
- IL7 (104995049): interleukin-7 isoform X1 [K05431]
- 104995056: interferon alpha [K05414]
- AKT2 (104995356): RAC-beta serine/threonine-protein kinase [K04456; EC 2.7.11.1]
- 104995460: serine/threonine-protein phosphatase 2A catalytic subunit beta isoform [K04382; EC 3.1.3.16]
- 104995620: mitogen-activated protein kinase 1 [K04371; EC 2.7.11.24]
- FGF21 (104995622): fibroblast growth factor 21 [K22429]
- GYS1 (104995634): glycogen [starch] synthase, muscle [K00693; EC 2.4.1.11]
- NTF4 (104995639): neurotrophin-4 [K12457]
- FLT3LG (104995658): fms-related tyrosine kinase 3 ligand isoform X1 [K05454]
- FASLG (104995820): tumor necrosis factor ligand superfamily member 6 [K04389]
- MTOR (104995846): serine/threonine-protein kinase mTOR [K07203; EC 2.7.11.1]
- GNB1 (104995929): guanine nucleotide-binding protein G(I)/G(S)/G(T) subunit beta-1 [K04536]
- CASP9 (104995965): caspase-9 isoform X1 [K04399; EC 3.4.22.62]
- TNN (104995998): tenascin-N [K06252]
- TNR (104996001): tenascin-R [K06252]
- PIK3CD (104996058): phosphatidylinositol 4,5-bisphosphate 3-kinase catalytic subunit delta isoform [K00922; EC 2.7.1.153]
- 104996149: interferon beta [K05415]
- GNG12 (104996170): guanine nucleotide-binding protein G(I)/G(S)/G(O) subunit gamma-12 [K04347]
- FGF1 (104996248): fibroblast growth factor 1 isoform X1 [K18496]
- PPP2R2B (104996269): serine/threonine-protein phosphatase 2A 55 kDa regulatory subunit B beta isoform isoform X1 [K04354]
- CSF1R (104996310): macrophage colony-stimulating factor 1 receptor [K05090; EC 2.7.10.1]
- PDGFRB (104996312): platelet-derived growth factor receptor beta isoform X1 [K05089; EC 2.7.10.1]
- CCNE1 (104996613): G1/S-specific cyclin-E1 isoform X1 [K06626]
- PHLPP2 (104996628): PH domain leucine-rich repeat-containing protein phosphatase 2 [K16340; EC 3.1.3.16]
- 104996675: interferon alpha [K05414]
- FGF9 (104996813): fibroblast growth factor 9 [K04358]
- FLT3 (104996835): receptor-type tyrosine-protein kinase FLT3 isoform X1 [K05092; EC 2.7.10.1]
- FLT1 (104996840): vascular endothelial growth factor receptor 1 [K05096; EC 2.7.10.1]
- FGF18 (104996912): fibroblast growth factor 18 [K04358]
- HSP90AA1 (104996944): heat shock protein HSP 90-alpha [K04079]
- PPP2R5C (104996946): serine/threonine-protein phosphatase 2A 56 kDa regulatory subunit gamma isoform isoform X1 [K11584]
- TCL1B (104996980): T-cell leukemia/lymphoma protein 1B [K16836]
- TCL1A (104997014): T-cell leukemia/lymphoma protein 1A [K10167]
- MAGI1 (104997052): membrane-associated guanylate kinase, WW and PDZ domain-containing protein 1 isoform X1 [K05631]
- 104997220: laminin, beta 2 [K06243]
- 104997293: laminin, beta 2 [K06243]
- RET (104997328): proto-oncogene tyrosine-protein kinase receptor Ret [K05126; EC 2.7.10.1]
- YWHAQ (104997350): 14-3-3 protein theta [K16197]
- DDIT4 (104997486): DNA damage-inducible transcript 4 protein [K08270]
- 104997583: interferon alpha [K05414]
- GNG8 (104997725): guanine nucleotide-binding protein G(I)/G(S)/G(O) subunit gamma-8 [K04544]
- CREB3L2 (104997842): cyclic AMP-responsive element-binding protein 3-like protein 2 [K09048]
- FGF10 (104997987): fibroblast growth factor 10 [K04358]
- PPP2R5A (104998031): serine/threonine-protein phosphatase 2A 56 kDa regulatory subunit alpha isoform [K11584]
- LAMC2 (104998109): laminin subunit gamma-2 [K06246]
- LAMC1 (104998110): laminin subunit gamma-1 [K05635]
- TEK (104998255): angiopoietin-1 receptor isoform X1 [K05121; EC 2.7.10.1]
- HSP90B1 (104998313): endoplasmin [K09487]
- IGF1 (104998318): insulin-like growth factor I isoform X1 [K05459]
- PIK3R1 (104998445): phosphatidylinositol 3-kinase regulatory subunit alpha isoform X1 [K02649]
- PRKAA1 (104998527): 5'-AMP-activated protein kinase catalytic subunit alpha-1 isoform X1 [K07198; EC 2.7.11.31]
- OSMR (104998537): oncostatin-M-specific receptor subunit beta [K05057]
- GDNF (104998543): glial cell line-derived neurotrophic factor [K05452]
- IL7R (104998559): interleukin-7 receptor subunit alpha [K05072]
- PRLR (104998561): prolactin receptor isoform X1 [K05081]
- CHRM1 (104998666): muscarinic acetylcholine receptor M1 [K04129]
- GNG3 (104998683): guanine nucleotide-binding protein G(I)/G(S)/G(O) subunit gamma-3 [K04540]
- ANGPT2 (104998747): angiopoietin-2 [K05466]
- YWHAG (104998960): 14-3-3 protein gamma [K16198]
- BCL2 (104999231): apoptosis regulator Bcl-2 isoform X1 [K02161]
- PHLPP1 (104999274): PH domain leucine-rich repeat-containing protein phosphatase 1 [K16340; EC 3.1.3.16]
- CREB5 (104999800): cyclic AMP-responsive element-binding protein 5 isoform X1 [K09047]
- PKN1 (104999818): serine/threonine-protein kinase N1 [K06071; EC 2.7.11.13]
- GNG14 (104999859): guanine nucleotide-binding protein G(I)/G(S)/G(O) subunit gamma-7 [K04347]
- SOS1 (104999941): son of sevenless homolog 1 isoform X1 [K03099]
- 104999951: interferon alpha [K05414]
- PIK3CA (104999978): phosphatidylinositol 4,5-bisphosphate 3-kinase catalytic subunit alpha isoform [K00922; EC 2.7.1.153]
- GNB4 (104999981): guanine nucleotide-binding protein subunit beta-4 isoform X1 [K04538]
- PGF (105000064): placenta growth factor isoform X1 [K16859]
- PRKAA2 (105000165): 5'-AMP-activated protein kinase catalytic subunit alpha-2 isoform X1 [K07198; EC 2.7.11.31]
- GYS2 (105000210): glycogen [starch] synthase, liver [K00693; EC 2.4.1.11]
- KRAS (105000225): GTPase KRas isoform X1 [K07827]
- GRB2 (105000345): growth factor receptor-bound protein 2 isoform X1 [K04364]
- ITGB4 (105000351): integrin beta-4 isoform X1 [K06525]
- RPTOR (105000418): regulatory-associated protein of mTOR isoform X1 [K07204]
- ITGB3 (105000519): integrin beta-3 isoform X1 [K06493]
- PRKCA (105000525): protein kinase C alpha type [K02677; EC 2.7.11.13]
- 105000612: growth hormone [K05438]
- LAMA4 (105000633): laminin subunit alpha-4 isoform X1 [K06241]
- FOXO3 (105000706): forkhead box protein O3 [K09408]
- COL6A5 (105000743): collagen alpha-5(VI) chain isoform X1 [K06238]
- COL6A6 (105000744): collagen alpha-6(VI) chain [K06238]
- 105000759: LOW QUALITY PROTEIN: collagen alpha-4(VI) chain-like [K06238]
- PKN3 (105000810): serine/threonine-protein kinase N3 isoform X1 [K23692; EC 2.7.11.13]
- TSC1 (105000870): hamartin [K07206]
- LAMC3 (105000876): LOW QUALITY PROTEIN: laminin subunit gamma-3 [K06247]
- RPS6 (105000953): 40S ribosomal protein S6 [K02991]
- IFNB1 (105000961): interferon beta [K05415]
- 105000962: interferon beta [K05415]
- 105000963: interferon beta [K05415]
- 105000964: interferon alpha [K05414]
- ITGA2 (105001056): integrin alpha-2 isoform X1 [K06481]
- ITGA1 (105001060): integrin alpha-1 [K06480]
- RHEB (105001181): GTP-binding protein Rheb [K07208]
- NOS3 (105001191): nitric oxide synthase, endothelial [K13242; EC 1.14.13.39]
- THEM4 (105001287): acyl-coenzyme A thioesterase THEM4 [K16339; EC 3.1.2.2]
- NR4A1 (105001536): nuclear receptor subfamily 4 group A member 1 [K04465]
- ITGB7 (105001572): integrin beta-7 [K06590]
- ITGA5 (105001611): integrin alpha-5 [K06484]
- EIF4B (105001723): eukaryotic translation initiation factor 4B [K03258]
- PIK3CB (105001799): phosphatidylinositol 4,5-bisphosphate 3-kinase catalytic subunit beta isoform [K00922; EC 2.7.1.153]
- PPP2R3A (105001822): serine/threonine-protein phosphatase 2A regulatory subunit B'' subunit alpha isoform X1 [K11583]
- FGF20 (105001963): fibroblast growth factor 20 [K04358]
- EGF (105002073): LOW QUALITY PROTEIN: pro-epidermal growth factor [K04357]
- CDKN1B (105002174): cyclin-dependent kinase inhibitor 1B [K06624]
- G6PC2 (105002357): glucose-6-phosphatase 2 [K01084; EC 3.1.3.9]
- ITGB6 (105002400): integrin beta-6 isoform X1 [K06589]
- LAMA1 (105002469): laminin subunit alpha-1 isoform X1 [K05637]
- FGFR2 (105002554): fibroblast growth factor receptor 2 isoform X1 [K05093; EC 2.7.10.1]
- CHUK (105002719): inhibitor of nuclear factor kappa-B kinase subunit alpha isoform X1 [K04467; EC 2.7.11.10]
- PPP2R2D (105002745): LOW QUALITY PROTEIN: serine/threonine-protein phosphatase 2A 55 kDa regulatory subunit B delta isoform [K04354]
- FGF8 (105002795): fibroblast growth factor 8 [K04358]
- KDR (105002846): vascular endothelial growth factor receptor 2 [K05098; EC 2.7.10.1]
- KIT (105002847): mast/stem cell growth factor receptor Kit isoform X1 [K05091; EC 2.7.10.1]
- PDGFRA (105002851): platelet-derived growth factor receptor alpha [K04363; EC 2.7.10.1]
- ITGAV (105002887): integrin alpha-V isoform X1 [K06487]
- ATF2 (105002941): cyclic AMP-dependent transcription factor ATF-2 isoform X1 [K04450]
- ITGB1 (105002990): integrin beta-1 isoform X1 [K05719]
- ITGA8 (105003040): integrin alpha-8 [K06584]
- GNG4 (105003123): guanine nucleotide-binding protein G(I)/G(S)/G(O) subunit gamma-4 [K04541]
- 105003125: interferon alpha [K05414]
- SPP1 (105003180): osteopontin [K06250]
- IBSP (105003182): bone sialoprotein 2 [K06253]
- IL2 (105003236): interleukin-2 [K05429]
- FGF2 (105003247): fibroblast growth factor 2 [K18497]
- LPAR3 (105003263): lysophosphatidic acid receptor 3 [K04294]
- PKN2 (105003295): serine/threonine-protein kinase N2 isoform X1 [K23691; EC 2.7.11.13]
- GNG5 (105003360): guanine nucleotide-binding protein G(I)/G(S)/G(O) subunit gamma-5 [K04542]
- IL2RB (105003412): interleukin-2 receptor subunit beta [K05069]
- JAK2 (105003509): tyrosine-protein kinase JAK2 [K04447; EC 2.7.10.2]
- 105003597: RAC-gamma serine/threonine-protein kinase [K04456; EC 2.7.11.1]
- HRAS (105003692): GTPase HRas [K02833]
- CREB1 (105003702): cyclic AMP-responsive element-binding protein 1 isoform X1 [K05870]
- ERBB4 (105003731): LOW QUALITY PROTEIN: receptor tyrosine-protein kinase erbB-4 [K05085; EC 2.7.10.1]
- FN1 (105003740): fibronectin isoform X1 [K05717]
- YWHAE (105003907): 14-3-3 protein epsilon isoform X1 [K06630]
- VTN (105003960): vitronectin [K06251]
- RPS6KB1 (105004076): ribosomal protein S6 kinase beta-1 isoform X1 [K04688; EC 2.7.11.1]
- RBL2 (105004344): retinoblastoma-like protein 2 isoform X1 [K16332]
- COL6A3 (105004429): collagen alpha-3(VI) chain [K06238]
- IFNAR1 (105004621): interferon alpha/beta receptor 1 [K05130]
- IFNAR2 (105004624): interferon alpha/beta receptor 2 [K05131]
- RAF1 (105004742): RAF proto-oncogene serine/threonine-protein kinase [K04366; EC 2.7.11.1]
- COL9A2 (105004989): collagen alpha-2(IX) chain [K08131]
- PPP2R1B (105005078): serine/threonine-protein phosphatase 2A 65 kDa regulatory subunit A beta isoform [K03456]
- HSP90AB1 (105005197): heat shock protein HSP 90-beta [K04079]
- VEGFA (105005203): vascular endothelial growth factor A isoform X1 [K05448]
- PPP2R5D (105005228): serine/threonine-protein phosphatase 2A 56 kDa regulatory subunit delta isoform [K11584]
- CCND3 (105005247): G1/S-specific cyclin-D3 isoform X1 [K10152]
- 105005375: guanine nucleotide-binding protein G(I)/G(S)/G(O) subunit gamma-5 [K04542]
- ANGPT1 (105005461): angiopoietin-1 [K05465]
- YWHAZ (105005492): 14-3-3 protein zeta/delta [K16197]
- 105005553: interleukin 3 [K04736]
- IL4 (105005564): interleukin-4 [K05430]
- GNG7 (105005584): guanine nucleotide-binding protein G(I)/G(S)/G(O) subunit gamma-7 [K04543]

Compounds on the reference map, across all species
AMP; Nitric oxide; 1-Phosphatidyl-D-myo-inositol 4,5-bisphosphate; Phosphatidylinositol-3,4,5-trisphosphate

Related pathways
- Glycolysis / Gluconeogenesis; MAPK signaling pathway; ErbB signaling pathway; Chemokine signaling pathway; NF-kappa B signaling pathway; FoxO signaling pathway; Cell cycle; p53 signaling pathway; mTOR signaling pathway; Apoptosis; VEGF signaling pathway; Focal adhesion; Toll-like receptor signaling pathway; JAK-STAT signaling pathway; B cell receptor signaling pathway; Insulin signaling pathway
